L-isoleucine biosynthesis in Phaeodactylibacter xiamenensis

Class: Amino-acid biosynthesis. Proteins placed by automatic annotation (unreviewed entries).

Sub-pathway: 2-oxobutanoate from L-threonine
Step 1 of 1: threonine ammonia-lyase (EC 4.3.1.19). Genes: ilvA (IX84_23510, A0A098S2R2)
  L-threonine = 2-oxobutanoate + NH4(+) [RHEA:22108]

Sub-pathway: L-isoleucine from 2-oxobutanoate
Step 1 of 4: acetolactate synthase (EC 2.2.1.6). Genes: IX84_25355 (A0A098S2C4), IX84_25350 (A0A098S422)
  2 pyruvate + H(+) = (2S)-2-acetolactate + CO2 [RHEA:25249]
Step 3 of 4: dihydroxy-acid dehydratase (EC 4.2.1.9). Genes: ilvD (IX84_25345, A0A098S1J1)
  (2R)-2,3-dihydroxy-3-methylbutanoate = 3-methyl-2-oxobutanoate + H2O [RHEA:24809]
  (2R,3R)-2,3-dihydroxy-3-methylpentanoate = (S)-3-methyl-2-oxopentanoate + H2O [RHEA:27694]
Step 4 of 4: branched-chain-amino-acid transaminase (EC 2.6.1.42). Genes: IX84_27380 (A0A098S254)
  L-isoleucine + 2-oxoglutarate = (S)-3-methyl-2-oxopentanoate + L-glutamate [RHEA:24801]
  L-valine + 2-oxoglutarate = 3-methyl-2-oxobutanoate + L-glutamate [RHEA:24813]
  L-leucine + 2-oxoglutarate = 4-methyl-2-oxopentanoate + L-glutamate [RHEA:18321]

Not placed at a step:
Other members. Genes: IX84_23500 (A0A098S1Z0)
